EMBL GEMs Xenorhabdus cabanillasii JM26: Transport, Inner Membrane (part 1 of 2)
Organism: Xenorhabdus cabanillasii JM26
236 reactions and 109 genes.
The model file names no subsystems; reactions are grouped by the subsystem or pathway that their identifiers have in BiGG, VMH, KEGG or MetaCyc, so a group may be only a fragment of its pathway.

1. (S)-Propane-1,2-diol facilitated transport (periplasm) (12PPDStpp)
   (S)-Propane-1,2-diol [periplasm] <-> (S)-Propane-1,2-diol [cytosol]

2. 2-Acyl-sn-glycero-3-phosphatidate (n-C12:0) transporter via facilitated diffusion (periplasm) (2AGPA120tipp)
   2-dodecanoyl-sn-glycerol 3-phosphate [periplasm] -> 2-dodecanoyl-sn-glycerol 3-phosphate [cytosol]
   Genes: WP_038263208.1

3. 2-Acyl-sn-glycero-3-phosphatidate (n-C14:0) transporter via facilitated diffusion (periplasm) (2AGPA140tipp)
   2-tetradecanoyl-sn-glycerol 3-phosphate [periplasm] -> 2-tetradecanoyl-sn-glycerol 3-phosphate [cytosol]
   Genes: WP_038263208.1

4. 2-Acyl-sn-glycero-3-phosphatidate (n-C14:1) transporter via facilitated diffusion (periplasm) (2AGPA141tipp)
   2-tetradec-7-enoyl-sn-glycerol 3-phosphate [periplasm] -> 2-tetradec-7-enoyl-sn-glycerol 3-phosphate [cytosol]
   Genes: WP_038263208.1

5. 2-Acyl-sn-glycero-3-phosphatidate (n-C16:0) transporter via facilitated diffusion (periplasm) (2AGPA160tipp)
   2-hexadecanoyl-sn-glycerol 3-phosphate [periplasm] -> 2-hexadecanoyl-sn-glycerol 3-phosphate [cytosol]
   Genes: WP_038263208.1

6. 2-Acyl-sn-glycero-3-phosphatidate (n-C16:1) transporter via facilitated diffusion (periplasm) (2AGPA161tipp)
   2-hexadec-9-enoyl-sn-glycerol 3-phosphate [periplasm] -> 2-hexadec-9-enoyl-sn-glycerol 3-phosphate [cytosol]
   Genes: WP_038263208.1

7. 2-Acyl-sn-glycero-3-phosphatidate (n-C18:0) transporter via facilitated diffusion (periplasm) (2AGPA180tipp)
   2-octadecanoyl-sn-glycerol 3-phosphate [periplasm] -> 2-octadecanoyl-sn-glycerol 3-phosphate [cytosol]
   Genes: WP_038263208.1

8. 2-Acyl-sn-glycero-3-phosphatidate (n-C18:1) transporter via facilitated diffusion (periplasm) (2AGPA181tipp)
   2-octadec-11-enoyl-sn-glycerol 3-phosphate [periplasm] -> 2-octadec-11-enoyl-sn-glycerol 3-phosphate [cytosol]
   Genes: WP_038263208.1

9. 2-Acyl-sn-glycero-3-phosphoethanolamine (n-C12:0) transporter via facilitated diffusion (periplasm) (2AGPE120tipp)
   2-Acyl-sn-glycero-3-phosphoethanolamine (n-C12:0) [periplasm] -> 2-Acyl-sn-glycero-3-phosphoethanolamine (n-C12:0) [cytosol]
   Genes: WP_038263208.1

10. 2-Acyl-sn-glycero-3-phosphoethanolamine (n-C14:0) transporter via facilitated diffusion (periplasm) (2AGPE140tipp)
   2-Acyl-sn-glycero-3-phosphoethanolamine (n-C14:0) [periplasm] -> 2-Acyl-sn-glycero-3-phosphoethanolamine (n-C14:0) [cytosol]
   Genes: WP_038263208.1

11. 2-Acyl-sn-glycero-3-phosphoethanolamine (n-C14:1) transporter via facilitated diffusion (periplasm) (2AGPE141tipp)
   2-Acyl-sn-glycero-3-phosphoethanolamine (n-C14:1) [periplasm] -> 2-Acyl-sn-glycero-3-phosphoethanolamine (n-C14:1) [cytosol]
   Genes: WP_038263208.1

12. 2-Acyl-sn-glycero-3-phosphoethanolamine (n-C16:0) transporter via facilitated diffusion (periplasm) (2AGPE160tipp)
   2-Acyl-sn-glycero-3-phosphoethanolamine (n-C16:0) [periplasm] -> 2-Acyl-sn-glycero-3-phosphoethanolamine (n-C16:0) [cytosol]
   Genes: WP_038263208.1

13. 2-Acyl-sn-glycero-3-phosphoethanolamine (n-C16:1) transporter via facilitated diffusion (periplasm) (2AGPE161tipp)
   2-Acyl-sn-glycero-3-phosphoethanolamine (n-C16:1) [periplasm] -> 2-Acyl-sn-glycero-3-phosphoethanolamine (n-C16:1) [cytosol]
   Genes: WP_038263208.1

14. 2-Acyl-sn-glycero-3-phosphoethanolamine (n-C18:0) transporter via facilitated diffusion (periplasm) (2AGPE180tipp)
   2-Acyl-sn-glycero-3-phosphoethanolamine (n-C18:0) [periplasm] -> 2-Acyl-sn-glycero-3-phosphoethanolamine (n-C18:0) [cytosol]
   Genes: WP_038263208.1

15. 2-Acyl-sn-glycero-3-phosphoethanolamine (n-C18:1) transporter via facilitated diffusion (periplasm) (2AGPE181tipp)
   2-Acyl-sn-glycero-3-phosphoethanolamine (n-C18:1) [periplasm] -> 2-Acyl-sn-glycero-3-phosphoethanolamine (n-C18:1) [cytosol]
   Genes: WP_038263208.1

16. 2-Acyl-sn-glycero-3-phosphoglycerol (n-C12:0) transporter via facilitated diffusion (periplasm) (2AGPG120tipp)
   2-Acyl-sn-glycero-3-phosphoglycerol (n-C12:0) [periplasm] -> 2-Acyl-sn-glycero-3-phosphoglycerol (n-C12:0) [cytosol]
   Genes: WP_038263208.1

17. 2-Acyl-sn-glycero-3-phosphoglycerol (n-C14:0) transporter via facilitated diffusion (periplasm) (2AGPG140tipp)
   2-Acyl-sn-glycero-3-phosphoglycerol (n-C14:0) [periplasm] -> 2-Acyl-sn-glycero-3-phosphoglycerol (n-C14:0) [cytosol]
   Genes: WP_038263208.1

18. 2-Acyl-sn-glycero-3-phosphoglycerol (n-C14:1) transporter via facilitated diffusion (periplasm) (2AGPG141tipp)
   2-Acyl-sn-glycero-3-phosphoglycerol (n-C14:1) [periplasm] -> 2-Acyl-sn-glycero-3-phosphoglycerol (n-C14:1) [cytosol]
   Genes: WP_038263208.1

19. 2-Acyl-sn-glycero-3-phosphoglycerol (n-C16:0) transporter via facilitated diffusion (periplasm) (2AGPG160tipp)
   2-Acyl-sn-glycero-3-phosphoglycerol (n-C16:0) [periplasm] -> 2-Acyl-sn-glycero-3-phosphoglycerol (n-C16:0) [cytosol]
   Genes: WP_038263208.1

20. 2-Acyl-sn-glycero-3-phosphoglycerol (n-C16:1) transporter via facilitated diffusion (periplasm) (2AGPG161tipp)
   2-Acyl-sn-glycero-3-phosphoglycerol (n-C16:1) [periplasm] -> 2-Acyl-sn-glycero-3-phosphoglycerol (n-C16:1) [cytosol]
   Genes: WP_038263208.1

21. 2-Acyl-sn-glycero-3-phosphoglycerol (n-C18:0) transporter via facilitated diffusion (periplasm) (2AGPG180tipp)
   2-Acyl-sn-glycero-3-phosphoglycerol (n-C18:0) [periplasm] -> 2-Acyl-sn-glycero-3-phosphoglycerol (n-C18:0) [cytosol]
   Genes: WP_038263208.1

22. 2-Acyl-sn-glycero-3-phosphoglycerol (n-C18:1) transporter via facilitated diffusion (periplasm) (2AGPG181tipp)
   2-Acyl-sn-glycero-3-phosphoglycerol (n-C18:1) [periplasm] -> 2-Acyl-sn-glycero-3-phosphoglycerol (n-C18:1) [cytosol]
   Genes: WP_038263208.1

23. D Glycerate 2 phosphate phosphate antiporter periplasm (2PGt6pp)
   Phosphate [cytosol] + D-Glycerate 2-phosphate [periplasm] -> D-Glycerate 2-phosphate [cytosol] + Phosphate [periplasm]

24. 3-hydroxypropionate transport via proton symport (periplasm) (3HPPtpp)
   3-Hydroxypropanoate [cytosol] + H+ [cytosol] -> 3-Hydroxypropanoate [periplasm] + H+ [periplasm]

25. 3 Phospho D glycerate phosphate antiporter periplasm (3PGt6pp)
   Phosphate [cytosol] + 3-Phospho-D-glycerate [periplasm] -> 3-Phospho-D-glycerate [cytosol] + Phosphate [periplasm]

26. 4 hydroxyphenylacetate transport in via proton symport periplasm (4HOXPACt2pp)
   H+ [periplasm] + 4-Hydroxyphenylacetate [periplasm] -> H+ [cytosol] + 4-Hydroxyphenylacetate [cytosol]
   Genes: WP_038261967.1 or WP_038270213.1

27. 4-hydroxy-L-threonine transport (4HTHRtrpp)
   H+ [periplasm] + 4-Hydroxy-L-threonine [periplasm] <-> 4-Hydroxy-L-threonine [cytosol] + H+ [cytosol]

28. 5-Dehydro-D-gluconate transport via proton symport, reversible (periplasm) (5DGLCNt2rpp)
   5-Dehydro-D-gluconate [periplasm] + H+ [periplasm] <-> 5-Dehydro-D-gluconate [cytosol] + H+ [cytosol]

29. 4-aminobutyrate transport in via proton symport (periplasm) (ABUTt2pp)
   4-Aminobutanoate [periplasm] + H+ [periplasm] -> 4-Aminobutanoate [cytosol] + H+ [cytosol]

30. Acetoacetate transport via proton symport  (periplasm) (ACACt2pp)
   Acetoacetate [periplasm] + H+ [periplasm] <-> Acetoacetate [cytosol] + H+ [cytosol]
   Genes: WP_038265950.1

31. Acetaldehyde reversible transport (periplasm) (ACALDtpp)
   Acetaldehyde [periplasm] <-> Acetaldehyde [cytosol]
   Genes: none (spontaneous)

32. N-Acetyl-D-glucosamine transport via PEP:Pyr PTS  (periplasm) (ACGAptspp)
   Phosphoenolpyruvate [cytosol] + N-Acetyl-D-glucosamine [periplasm] -> N-Acetyl-D-glucosamine 6-phosphate [cytosol] + Pyruvate [cytosol]
   Genes: WP_038259889.1 and WP_038262654.1

33. N-acetyl-D-mannosamine transport via PTS  (periplasm) (ACMANAptspp)
   Phosphoenolpyruvate [cytosol] + N-Acetyl-D-mannosamine [periplasm] -> N-Acetyl-D-mannosamine 6-phosphate [cytosol] + Pyruvate [cytosol]
   Genes: (WP_038262654.1 and WP_038264911.1 and WP_038264918.1 and WP_038264920.1) or (WP_038262651.1 and WP_038262654.1 and WP_038264911.1 and WP_038264918.1 and WP_038264920.1)

34. N-acetylmuramate transport via PEP:Pyr PTS (periplasm) (ACMUMptspp)
   Phosphoenolpyruvate [cytosol] + N-Acetylmuramate [periplasm] -> N-acetylmuramate 6-phosphate [cytosol] + Pyruvate [cytosol]
   Genes: WP_038262649.1 and WP_038262651.1 and WP_038262654.1 and WP_038269471.1

35. Cisaconitate transport periplasm (ACONCtupp)
   Cis-Aconitate [periplasm] -> Cis-Aconitate [cytosol]

36. O-Acetyl-L-serine export via facilitated transport (ACSERtpp)
   O-Acetyl-L-serine [cytosol] -> O-Acetyl-L-serine [periplasm]
   Genes: WP_038259524.1 or WP_038269472.1

37. Na+/Acetate symport (periplasm) (ACt4pp)
   Acetate [periplasm] + Sodium [periplasm] <-> Acetate [cytosol] + Sodium [cytosol]
   Genes: WP_038260008.1

38. Adenine transport via proton symport (reversible) (periplasm) (ADEt2rpp)
   Adenine [periplasm] + H+ [periplasm] <-> Adenine [cytosol] + H+ [cytosol]
   Genes: WP_038259326.1 or WP_038265366.1

39. Adenosine transport in via proton symport (periplasm) (ADNt2pp)
   Adenosine [periplasm] + H+ [periplasm] <-> Adenosine [cytosol] + H+ [cytosol]
   Genes: WP_038265113.1

40. 2-oxoglutarate reversible transport via symport (periplasm) (AKGt2rpp)
   2-Oxoglutarate [periplasm] + H+ [periplasm] <-> 2-Oxoglutarate [cytosol] + H+ [cytosol]

41. D-alanyl-D-alanine (DalaDala) transport via ABC system (periplasm) (ALAALAabcpp)
   ATP [cytosol] + H2O [cytosol] + D-Alanyl-D-alanine [periplasm] -> ADP [cytosol] + D-Alanyl-D-alanine [cytosol] + H+ [cytosol] + Phosphate [cytosol]
   Genes: WP_038259346.1 and WP_038259348.1 and WP_038259350.1 and WP_038259352.1 and WP_051502182.1

42. L-alanine transport in via proton symport (periplasm) (ALAt2pp)
   L-Alanine [periplasm] + H+ [periplasm] -> L-Alanine [cytosol] + H+ [cytosol]
   Genes: WP_038259504.1 or WP_038268495.1

43. L-alanine transport in via sodium symport (periplasm) (ALAt4pp)
   L-Alanine [periplasm] + Sodium [periplasm] -> L-Alanine [cytosol] + Sodium [cytosol]
   Genes: WP_038269847.1

44. L-arabinose transport via proton antiport (periplasm) (ARBt3ipp)
   L-Arabinose [cytosol] + H+ [periplasm] -> H+ [cytosol] + L-Arabinose [periplasm]
   Genes: WP_051502255.1

45. Arbutin transport via PEP:Pyr PTS (periplasm) (ARBTptspp)
   Phosphoenolpyruvate [cytosol] + Arbutin [periplasm] -> Arbutin 6-phosphate [cytosol] + Pyruvate [cytosol]
   Genes: (WP_038262651.1 and WP_038262654.1 and WP_038268029.1) or (WP_038262651.1 and WP_038262654.1 and WP_051502647.1)

46. L-arginine transport via ABC system (periplasm) (ARGabcpp), EC 3.6.3.21
   ATP [cytosol] + H2O [cytosol] + L-Arginine [periplasm] -> ADP [cytosol] + L-Arginine [cytosol] + H+ [cytosol] + Phosphate [cytosol]
   Genes: WP_038259465.1 and WP_038259466.1 and WP_038259467.1 and WP_038259468.1

47. Arginine/agmatine antiport (periplasm) (ARGAGMt7pp)
   Agmatine [cytosol] + L-Arginine [periplasm] <-> L-Arginine [cytosol] + Agmatine [periplasm]
   Genes: WP_038269259.1

48. Arginine/ornithine antiporter (periplasm) (ARGORNt7pp)
   Ornithine [cytosol] + L-Arginine [periplasm] <-> L-Arginine [cytosol] + Ornithine [periplasm]
   Genes: WP_038269231.1

49. Arsenite transporter via sodium antiport (periplasm) (ASO3t4pp)
   Arsenite [cytosol] + Sodium [periplasm] -> Sodium [cytosol] + Arsenite [periplasm]

50. Arsenate reversible transport via symport (periplasm) (ASO4rt2rpp)
   H+ [periplasm] + Arsenate [periplasm] <-> Arsenate [cytosol] + H+ [cytosol]

51. L-aspartate transport via ABC system (periplasm) (ASPabcpp), EC 3.6.3.21
   ATP [cytosol] + H2O [cytosol] + L-Aspartate [periplasm] -> ADP [cytosol] + L-Aspartate [cytosol] + H+ [cytosol] + Phosphate [cytosol]
   Genes: WP_038260070.1 and WP_038260071.1 and WP_038260072.1 and WP_084766377.1

52. L-asparate transport via proton symport (3 H) (periplasm) (ASPt2_3pp)
   L-Aspartate [periplasm] + 3 H+ [periplasm] -> L-Aspartate [cytosol] + 3 H+ [cytosol]
   Genes: WP_038260430.1 or WP_038262434.1

53. L-aspartate transport in via proton symport (periplasm) (ASPt2pp)
   L-Aspartate [periplasm] + H+ [periplasm] -> L-Aspartate [cytosol] + H+ [cytosol]
   Genes: WP_038260905.1

54. Beta-alanine transport in via proton symport (periplasm) (BALAt2pp)
   Beta-Alanine [periplasm] + H+ [periplasm] -> Beta-Alanine [cytosol] + H+ [cytosol]
   Genes: WP_038259504.1 or WP_038268495.1

55. Butanesulfonate transport via ABC system (periplasm) (BUTSO3abcpp)
   ATP [cytosol] + H2O [cytosol] + Butanesulfonate [periplasm] -> ADP [cytosol] + Butanesulfonate [cytosol] + H+ [cytosol] + Phosphate [cytosol]

56. Butyrate transport via proton symport, reversible (periplasm) (BUTt2rpp)
   Butyrate (n-C4:0) [periplasm] + H+ [periplasm] <-> Butyrate (n-C4:0) [cytosol] + H+ [cytosol]
   Genes: WP_038265950.1

57. Cellobiose transport via PEPPyr PTS (CELBpts)
   Phosphoenolpyruvate [cytosol] + Cellobiose [extracellular space] -> Pyruvate [cytosol] + 6pgg c [cytosol]

58. L-Cysteinylglycine (Cys-Gly) transport via ABC system (periplasm) (CGLYabcpp)
   ATP [cytosol] + H2O [cytosol] + Cys-Gly [periplasm] -> ADP [cytosol] + Cys-Gly [cytosol] + H+ [cytosol] + Phosphate [cytosol]
   Genes: WP_038259346.1 and WP_038259348.1 and WP_038259350.1 and WP_038259352.1 and WP_051502182.1

59. Choline transport via proton symport (periplasm) (CHLt2pp)
   Choline [periplasm] + H+ [periplasm] -> Choline [cytosol] + H+ [cytosol]
   Genes: WP_038263235.1 or WP_038268149.1

60. Chitobiose transport via PEP:Pyr PTS (periplasm) (CHTBSptspp)
   Phosphoenolpyruvate [cytosol] + N,N'-diacetylchitobiose [periplasm] -> Diacetylchitobiose-6-phosphate [cytosol] + Pyruvate [cytosol]
   Genes: WP_038262651.1

61. CO2 transporter via diffusion (periplasm) (CO2tpp)
   CO2 [periplasm] <-> CO2 [cytosol]
   Genes: none (spontaneous)

62. L-carnitine transport via ABC system (periplasm) (CRNabcpp)
   ATP [cytosol] + H2O [cytosol] + L-Carnitine [periplasm] -> ADP [cytosol] + L-Carnitine [cytosol] + H+ [cytosol] + Phosphate [cytosol]
   Genes: WP_038260091.1 and WP_038260092.1 and WP_084766387.1

63. L-carnitine outward transport (H+ antiport) (CRNt2rpp)
   L-Carnitine [periplasm] + H+ [periplasm] <-> L-Carnitine [cytosol] + H+ [cytosol]
   Genes: WP_038269694.1

64. D-carnitine transport via ABC system (periplasm) (CRNDabcpp)
   ATP [cytosol] + H2O [cytosol] + D-Carnitine [periplasm] -> ADP [cytosol] + D-Carnitine [cytosol] + H+ [cytosol] + Phosphate [cytosol]
   Genes: WP_038260091.1 and WP_038260092.1 and WP_084766387.1

65. D-carnitine outward transport (H+ antiport) (CRNDt2rpp)
   D-Carnitine [periplasm] + H+ [periplasm] <-> D-Carnitine [cytosol] + H+ [cytosol]
   Genes: WP_038269694.1

66. Crotonobetaine transport via ABC system (periplasm) (CTBTabcpp)
   ATP [cytosol] + H2O [cytosol] + Crotonobetaine [periplasm] -> ADP [cytosol] + Crotonobetaine [cytosol] + H+ [cytosol] + Phosphate [cytosol]
   Genes: WP_038260091.1 and WP_038260092.1 and WP_084766387.1

67. Cronobetaine outward transport (H+ antiport) (CTBTt2rpp)
   Crotonobetaine [periplasm] + H+ [periplasm] <-> Crotonobetaine [cytosol] + H+ [cytosol]
   Genes: WP_038269694.1

68. Cyanate transport via proton symport (periplasm) (CYNTt2pp)
   Cyanate [periplasm] + H+ [periplasm] -> Cyanate [cytosol] + H+ [cytosol]
   Genes: WP_038264377.1

69. L-cysteine export via ABC system (cytoplasm to periplasm) (CYSabc2pp), EC 3.6.3.21
   ATP [cytosol] + L-Cysteine [cytosol] + H2O [cytosol] -> ADP [cytosol] + H+ [cytosol] + Phosphate [cytosol] + L-Cysteine [periplasm]
   Genes: WP_038259448.1 and WP_038259450.1

70. D-cysteine uptake via ABC system (periplasm) (CYSDabcpp)
   ATP [cytosol] + H2O [cytosol] + D-Cysteine [periplasm] -> ADP [cytosol] + D-Cysteine [cytosol] + H+ [cytosol] + Phosphate [cytosol]

71. L-cysteine export via facilitated transport (CYStpp)
   L-Cysteine [cytosol] -> L-Cysteine [periplasm]
   Genes: WP_038259524.1 or WP_038269472.1

72. Cytidine transport in via proton symport (periplasm) (CYTDt2pp)
   Cytidine [periplasm] + H+ [periplasm] <-> Cytidine [cytosol] + H+ [cytosol]
   Genes: WP_038265113.1

73. Deoxyadenosine transport in via proton symport (periplasm) (DADNt2pp)
   Deoxyadenosine [periplasm] + H+ [periplasm] -> Deoxyadenosine [cytosol] + H+ [cytosol]
   Genes: WP_038265113.1

74. D-alanine transport in via proton symport (periplasm) (DALAt2pp)
   D-Alanine [periplasm] + H+ [periplasm] -> D-Alanine [cytosol] + H+ [cytosol]
   Genes: WP_038259504.1 or WP_038268495.1

75. M-diaminopimelic acid ABC transport (periplasm) (DAPabcpp)
   ATP [cytosol] + H2O [cytosol] + Meso-2,6-Diaminoheptanedioate [periplasm] -> Meso-2,6-Diaminoheptanedioate [cytosol] + ADP [cytosol] + H+ [cytosol] + Phosphate [cytosol]

76. Deoxycytidine transport in via proton symport (periplasm) (DCYTt2pp)
   Deoxycytidine [periplasm] + H+ [periplasm] -> Deoxycytidine [cytosol] + H+ [cytosol]
   Genes: WP_038265113.1

77. 2-dehydro-3-deoxy-D-gluconate transport via proton symport, reversible (periplasm) (DDGLCNt2rpp)
   2-Dehydro-3-deoxy-D-gluconate [periplasm] + H+ [periplasm] <-> 2-Dehydro-3-deoxy-D-gluconate [cytosol] + H+ [cytosol]

78. Dihydroxyacetone transport via facilitated diffusion (periplasm) (DHAtpp)
   Dihydroxyacetone [periplasm] <-> Dihydroxyacetone [cytosol]

79. D-lactate transport via proton symport (periplasm) (D_LACt2pp)
   H+ [periplasm] + D-Lactate [periplasm] <-> H+ [cytosol] + D-Lactate [cytosol]
   Genes: WP_038260154.1

80. Deoxy D ribose transport via proton symport periplasm (DRIBtpp)
   H+ [periplasm] + Deoxyribose [periplasm] <-> H+ [cytosol] + Deoxyribose [cytosol]

81. D-serine transport in via proton symport (periplasm) (DSERt2pp)
   H+ [periplasm] + D-Serine [periplasm] -> H+ [cytosol] + D-Serine [cytosol]
   Genes: WP_038259504.1 or WP_038268495.1

82. Deoxyuridine transport in via proton symport (periplasm) (DURIt2pp)
   Deoxyuridine [periplasm] + H+ [periplasm] -> Deoxyuridine [cytosol] + H+ [cytosol]
   Genes: WP_038265113.1

83. Ethanesulfonate transport via ABC system (periplasm) (ETHSO3abcpp)
   ATP [cytosol] + H2O [cytosol] + Ethanesulfonate [periplasm] -> ADP [cytosol] + Ethanesulfonate [cytosol] + H+ [cytosol] + Phosphate [cytosol]

84. Ethanol reversible transport via diffusion (periplasm) (ETOHtrpp)
   Ethanol [periplasm] <-> Ethanol [cytosol]
   Genes: none (spontaneous)

85. Fructose-6-phosphate transport via phosphate antiport (periplasm) (F6Pt6_2pp)
   2 Phosphate [cytosol] + D-Fructose 6-phosphate [periplasm] -> D-Fructose 6-phosphate [cytosol] + 2 Phosphate [periplasm]
   Genes: WP_038265471.1

86. Formaldehyde transport via diffusion (periplasm) (FALDtpp)
   Formaldehyde [periplasm] <-> Formaldehyde [cytosol]
   Genes: none (spontaneous)

87. Iron (II) transport via ABC system (GTP) (periplasm) (FE2Gabcpp)
   GTP [cytosol] + H2O [cytosol] + Fe2+ [periplasm] -> Fe2+ [cytosol] + GDP [cytosol] + H+ [cytosol] + Phosphate [cytosol]
   Genes: WP_038263030.1

88. Iron (III) transport via ABC system (GTP) (periplasm) (FE3Gabcpp)
   GTP [cytosol] + H2O [cytosol] + Fe3+ [periplasm] -> Fe3+ [cytosol] + GDP [cytosol] + H+ [cytosol] + Phosphate [cytosol]
   Genes: WP_038263030.1

89. Enterochelin transport2 via ABC system periplasm (FEENTER2tpp)
   ATP [cytosol] + Enterochelin [cytosol] + H2O [cytosol] -> ADP [cytosol] + H+ [cytosol] + Phosphate [cytosol] + Enterochelin [periplasm]
   Genes: WP_038259417.1

90. Enterochelin transport (secretion) (FEENTERtpp)
   Enterochelin [cytosol] + H+ [periplasm] -> H+ [cytosol] + Enterochelin [periplasm]
   Genes: WP_051502371.1

91. Ferrioxamine E fe transport via ABC system periplasm (FEROXEFEabcpp)
   ATP [cytosol] + H2O [cytosol] + Ferrioxamine-E-fe [periplasm] -> ADP [cytosol] + H+ [cytosol] + Phosphate [cytosol] + Ferrioxamine-E-fe [cytosol]

92. Ferrioxamine E facilitated transport periplasm (FEROXEtpp)
   Ferrioxamine-E [periplasm] <-> Ferrioxamine-E [cytosol]

93. Formamide transport (FOAMtrpp)
   Formamide [cytosol] <-> Formamide [periplasm]

94. Fructose transport via PEP:Pyr PTS (f6p generating) (periplasm) (FRUpts2pp)
   Phosphoenolpyruvate [cytosol] + D-Fructose [periplasm] -> D-Fructose 6-phosphate [cytosol] + Pyruvate [cytosol]
   Genes: (WP_038262654.1 and WP_038264911.1 and WP_038264918.1 and WP_038264920.1) or (WP_038262651.1 and WP_038262654.1 and WP_038264911.1 and WP_038264918.1 and WP_038264920.1)

95. D-fructuronate transport via proton symport, reversible (periplasm) (FRUURt2rpp)
   D-Fructuronate [periplasm] + H+ [periplasm] <-> D-Fructuronate [cytosol] + H+ [cytosol]

96. Fumarate transport via proton symport (3 H) (periplasm) (FUMt2_3pp)
   Fumarate [periplasm] + 3 H+ [periplasm] -> Fumarate [cytosol] + 3 H+ [cytosol]
   Genes: WP_038260430.1 or WP_038262434.1

97. Succinate:fumarate antiporter (periplasm) (SUCFUMtpp)
   Succinate [cytosol] + Fumarate [periplasm] <-> Fumarate [cytosol] + Succinate [periplasm]
   Genes: WP_038260430.1 or WP_038262434.1

98. Succintate transport via proton symport (3 H) (periplasm) (SUCCt2_3pp)
   3 H+ [periplasm] + Succinate [periplasm] -> 3 H+ [cytosol] + Succinate [cytosol]
   Genes: WP_038260430.1 or WP_038262434.1

99. Tartrate/succinate antiporter (periplasm) (TARTRt7pp)
   Succinate [cytosol] + L-tartrate [periplasm] <-> L-tartrate [cytosol] + Succinate [periplasm]

100. Sn-glycerol-3-phosphocholine transport via ABC system (periplasm) (G3PCabcpp)
   ATP [cytosol] + H2O [cytosol] + Sn-Glycero-3-phosphocholine [periplasm] -> ADP [cytosol] + Sn-Glycero-3-phosphocholine [cytosol] + H+ [cytosol] + Phosphate [cytosol]

101. Sn-glycerol-3-phosphoethanolamine transport via ABC system (periplasm) (G3PIabcpp)
   ATP [cytosol] + H2O [cytosol] + Sn-Glycero-3-phospho-1-inositol [periplasm] -> ADP [cytosol] + Sn-Glycero-3-phospho-1-inositol [cytosol] + H+ [cytosol] + Phosphate [cytosol]

102. Sn-glycerol-3-phosphoserine transport via ABC system (periplasm) (G3PSabcpp)
   ATP [cytosol] + H2O [cytosol] + Glycerophosphoserine [periplasm] -> ADP [cytosol] + Glycerophosphoserine [cytosol] + H+ [cytosol] + Phosphate [cytosol]

103. Glucose-6-phosphate transport via phosphate antiport (periplasm) (G6Pt6_2pp)
   2 Phosphate [cytosol] + D-Glucose 6-phosphate [periplasm] -> D-Glucose 6-phosphate [cytosol] + 2 Phosphate [periplasm]
   Genes: WP_038265471.1

104. L-galactonate transport via proton symport (periplasm) (GALCTNLt2pp)
   L-Galactonate [periplasm] + H+ [periplasm] -> L-Galactonate [cytosol] + H+ [cytosol]

105. D-galactarte transport via proton symport, reversible (periplasm) (GALCTt2rpp)
   D-Galactarate [periplasm] + H+ [periplasm] <-> D-Galactarate [cytosol] + H+ [cytosol]

106. Galactitol transport via PEP:Pyr PTS (periplasm) (GALTptspp)
   Phosphoenolpyruvate [cytosol] + Galactitol [periplasm] -> Galactitol 1-phosphate [cytosol] + Pyruvate [cytosol]

107. D-galacturonate transport via proton symport, reversible (periplasm) (GALURt2rpp)
   D-Galacturonate [periplasm] + H+ [periplasm] <-> D-Galacturonate [cytosol] + H+ [cytosol]

108. D-Glucosamine 6-phosphate transport via phosphate antiport (periplasm) (GAM6Pt6_2pp)
   2 Phosphate [cytosol] + D-Glucosamine 6-phosphate [periplasm] -> D-Glucosamine 6-phosphate [cytosol] + 2 Phosphate [periplasm]
   Genes: WP_038265471.1

109. D-glucosamine transport via PEP:Pyr PTS (periplasm) (GAMptspp)
   Phosphoenolpyruvate [cytosol] + D-Glucosamine [periplasm] -> D-Glucosamine 6-phosphate [cytosol] + Pyruvate [cytosol]
   Genes: (WP_038262654.1 and WP_038264911.1 and WP_038264918.1 and WP_038264920.1) or (WP_038262651.1 and WP_038262654.1 and WP_038264911.1 and WP_038264918.1 and WP_038264920.1)

110. D-gluconate transport via proton symport, reversible (periplasm) (GLCNt2rpp)
   D-Gluconate [periplasm] + H+ [periplasm] <-> D-Gluconate [cytosol] + H+ [cytosol]
   Genes: WP_038259804.1 or WP_038262117.1

111. D-glucose transport via PEP:Pyr PTS (periplasm) (GLCptspp)
   Phosphoenolpyruvate [cytosol] + D-Glucose [periplasm] -> D-Glucose 6-phosphate [cytosol] + Pyruvate [cytosol]
   Genes: (WP_038262649.1 and WP_038262654.1) or (WP_038262654.1 and WP_038264911.1 and WP_038264918.1 and WP_038264920.1) or (WP_038262651.1 and WP_038262654.1 and WP_038264911.1 and WP_038264918.1 and WP_038264920.1)

112. D-glucarate transport via proton symport, reversible (periplasm) (GLCRt2rpp)
   D-Glucarate [periplasm] + H+ [periplasm] <-> D-Glucarate [cytosol] + H+ [cytosol]

113. L-glutamate transport via ABC system (periplasm) (GLUabcpp), EC 3.6.3.21
   ATP [cytosol] + H2O [cytosol] + L-Glutamate [periplasm] -> ADP [cytosol] + L-Glutamate [cytosol] + H+ [cytosol] + Phosphate [cytosol]
   Genes: WP_038260070.1 and WP_038260071.1 and WP_038260072.1 and WP_084766377.1

114. L-glutamate transport via proton symport, reversible (periplasm) (GLUt2rpp)
   L-Glutamate [periplasm] + H+ [periplasm] <-> L-Glutamate [cytosol] + H+ [cytosol]
   Genes: WP_038260905.1

115. Na+/glutamate symport (periplasm) (GLUt4pp)
   L-Glutamate [periplasm] + Sodium [periplasm] -> L-Glutamate [cytosol] + Sodium [cytosol]
   Genes: WP_038259327.1

116. Glyceraldehyde facilitated diffusion (periplasm) (GLYALDtpp)
   D-Glyceraldehyde [periplasm] <-> D-Glyceraldehyde [cytosol]
   Genes: WP_038259709.1

117. Glycine betaine transport via proton symport (periplasm) (GLYBt2pp)
   Glycine betaine [periplasm] + H+ [periplasm] -> Glycine betaine [cytosol] + H+ [cytosol]

118. Sn-Glycerol 2-phosphate transport via ABC system (periplasm) (GLYC2Pabcpp)
   ATP [cytosol] + H2O [cytosol] + Glycerol 2-phosphate [periplasm] -> ADP [cytosol] + Glycerol 2-phosphate [cytosol] + H+ [cytosol] + Phosphate [cytosol]

119. Glycerol-3-phosphate : phosphate antiporter (periplasm) (GLYC3Pt6pp)
   Phosphate [cytosol] + Glycerol 3-phosphate [periplasm] -> Glycerol 3-phosphate [cytosol] + Phosphate [periplasm]
   Genes: WP_038260648.1

120. D-glycerate transport via proton symport, reversible (periplasm) (GLYCAt2rpp)
   (R)-Glycerate [periplasm] + H+ [periplasm] <-> (R)-Glycerate [cytosol] + H+ [cytosol]

121. Glycolate transport via proton symport, reversible (periplasm) (GLYCLTt2rpp)
   Glycolate [periplasm] + H+ [periplasm] <-> Glycolate [cytosol] + H+ [cytosol]
   Genes: WP_038260154.1

122. Glycolate transport via sodium symport (periplasm) (GLYCLTt4pp)
   Glycolate [periplasm] + Sodium [periplasm] -> Glycolate [cytosol] + Sodium [cytosol]
   Genes: WP_038260008.1

123. Glycerol transport via channel (periplasm) (GLYCtpp)
   Glycerol [cytosol] <-> Glycerol [periplasm]
   Genes: WP_038259709.1 (can also be spontaneous)

124. Glycine transport in via proton symport (periplasm) (GLYt2pp)
   Glycine [periplasm] + H+ [periplasm] -> Glycine [cytosol] + H+ [cytosol]
   Genes: WP_038259504.1 or WP_038268495.1